Pathway: Neuroactive ligand-receptor interaction - Anopheles coustani
KEGG pathway acos04080
Organism: Anopheles coustani (Eukaryotes > Animals > Insects > Diptera)
Genes are placed on KEGG's reference pathway by orthology. The organism may not use every step.
Only part of this genome's gene assignments is listed here.
Class: Environmental Information Processing > Signaling molecules and interaction

## Interactions and regulation (reference wiring, genes placed by orthology)
  Key: -> activation, -| inhibition, => induced expression, =| repressed expression, --- binding, -+- dissociation, ..> indirect effect, -/- lost interaction, ... state change.
  Dopamine -> Dop1R1/Dop2R/Dop1R2
  Calcitonin -> Dh31-R
  N-Acetylaspartylglutamate -> Nmdar1/Nmdar2/131266194 [GRIN3A]
  Acetylcholine -> 131264376 [CHRNB3]
  Serotonin -> 131262675 [HTR1]
  L-Glutamate -> Nmdar1 group (Nmdar1, Nmdar2, 131266339 [GRIA3], 131266194 [GRIN3A])
  L-Aspartate -> Nmdar1 group
  L-Cysteate -> Nmdar1 group
  L-Homocysteic acid -> Nmdar1 group
  Gpa2/Gpb5 -> Lgr1
  Prostaglandin E2 -> 131262514 [PTGER4]
  Porphyrin -> 131269780 [TSPO]
  Adenosine -> AdoR
  Progesterone -> 131268960 [PGRMC1_2]
  Progesterone -> 131268960 [PGRMC1_2]

## Genes
  Dop1R1 (131260865): dopamine receptor D1 [K04144]
  Dop2R (131261905): dopamine receptor D2 [K04145]
  Dop1R2 (131269626): dopamine receptor D1-like [K04148]
  131262675: 5-hydroxytryptamine receptor-like [K04153]
  TkR86C (131260226): tachykinin-like peptides receptor 86C [K04224]
  131271989: tachykinin-like peptides receptor 99D [K04224]
  Lgr1 (131260587): thyrotropin receptor [K04249]
  131262514: prostaglandin E receptor 4 [K04261]
  AdoR (131268998): adenosine receptor A2a [K04266]
  Dh31-R (131262372): calcitonin receptor-like [K04577]
  131264752: diuretic hormone receptor-like [K04578]
  131264376: nicotinic acetylcholine receptor beta-3 [K04814]
  131266339: glutamate receptor 3 [K05199]
  Nmdar1 (131259198): glutamate receptor ionotropic, NMDA 1 [K05208]
  Nmdar2 (131268945): glutamate receptor ionotropic, NMDA 2B [K05210]
  131266194: glutamate receptor ionotropic, NMDA 3A [K05213]
  131269780: translocator protein [K05770]
  131271619: neuropeptide S receptor [K08376]
  131268960: membrane-associated progesterone receptor component [K17278]
  Gpa2 (131266577): glycoprotein hormone alpha-2 [K25483]
  Gpb5 (131266576): glycoprotein hormone beta-5 [K25484]
